Glycerophospholipid metabolism in Paeniclostridium sordellii W2922 (part 2 of 2)
Subsystem of AGORA2 Paeniclostridium sordellii W2922, a genome-scale metabolic model of Paeniclostridium sordellii W2922, version 2.01. It holds 151 reactions and 22 genes.
Reactions are grouped by the subsystem they have in other AGORA2 strains.

78. isotetradecanoyl-phosphatidate cytidylyltransferase (DASYNI14), EC 2.7.7.41
   CTP + proton + 1,2-diisotetradecanoyl-sn-glycerol 3-phosphate (12-methyl-tridecanoyl, iso-C14) => CDP-1,2-diisotetradecanoylglycerol (12-methyl-tridecanoyl, iso-C14) + Diphosphate  (cytoplasm)
   Genes: Paeniclostridium_sordellii_W2922__.RAST.CDS.3085
   MetaNetX MNXR80503

79. isotetradecanoyl-CDPdiacylglycerolsn-glycerol-3-phosphate 3-phosphatidyltransferase (PGSAI14), EC 2.7.8.5
   CDP-1,2-diisotetradecanoylglycerol (12-methyl-tridecanoyl, iso-C14) + Glycerol 3-phosphate => CMP + proton + Phosphatidylglycerophosphate (12-methyltridecanoyl, iso-C14)  (cytoplasm)
   Genes: Paeniclostridium_sordellii_W2922__.RAST.CDS.3098 or Paeniclostridium_sordellii_W2922__.RAST.CDS.1009
   MetaNetX MNXR28718

80. isopentadecanoyl-glycerol-3-phosphate O-acyltransferase (G3PATI15), EC 2.3.1.15
   Glycerol 3-phosphate + proton + fa3coa,Iso-C15:0 CoA Isopentadecanoyl-CoA => 1-isopentadecanoyl-sn-glycerol 3-phosphate (13-methyl-tetradecanoyl, iso-C15) + Coenzyme A  (cytoplasm)
   Genes: Paeniclostridium_sordellii_W2922__.RAST.CDS.2654 and Paeniclostridium_sordellii_W2922__.RAST.CDS.2707
   MetaNetX MNXR28665

81. isopentadecanoyl-1-acylglycerol-3-phosphate O-acyltransferase (ACOAAGPATI15), EC 2.3.1.51
   1-isopentadecanoyl-sn-glycerol 3-phosphate (13-methyl-tetradecanoyl, iso-C15) + fa3coa,Iso-C15:0 CoA Isopentadecanoyl-CoA => Coenzyme A + proton + 1,2-diisopentadecanoyl-sn-glycerol 3-phosphate (13-methyl-tetradecanoyl, iso-C15)  (cytoplasm)
   Genes: Paeniclostridium_sordellii_W2922__.RAST.CDS.2308 or Paeniclostridium_sordellii_W2922__.RAST.CDS.2274
   MetaNetX MNXR28674

82. isopentadecanoyl-phosphatidate cytidylyltransferase (DASYNI15), EC 2.7.7.41
   CTP + proton + 1,2-diisopentadecanoyl-sn-glycerol 3-phosphate (13-methyl-tetradecanoyl, iso-C15) => CDP-1,2-diisopentadecanoylglycerol (13-methyl-tetradecanoyl, iso-C15) + Diphosphate  (cytoplasm)
   Genes: Paeniclostridium_sordellii_W2922__.RAST.CDS.3085
   MetaNetX MNXR80504

83. isopentadecanoyl-CDPdiacylglycerolsn-glycerol-3-phosphate 3-phosphatidyltransferase (PGSAI15), EC 2.7.8.5
   CDP-1,2-diisopentadecanoylglycerol (13-methyl-tetradecanoyl, iso-C15) + Glycerol 3-phosphate => CMP + proton + Phosphatidylglycerophosphate (13-methyltetradecanoyl, iso-C15)  (cytoplasm)
   Genes: Paeniclostridium_sordellii_W2922__.RAST.CDS.1009 or Paeniclostridium_sordellii_W2922__.RAST.CDS.3098
   MetaNetX MNXR28719

84. isohexadecanoyl-glycerol-3-phosphate O-acyltransferase (G3PATI16), EC 2.3.1.15
   Glycerol 3-phosphate + proton + fa6coa,Iso-C16:0 CoA Isohexadecanoyl-CoA => 1-isohexadecanoyl-sn-glycerol 3-phosphate (14-methyl-pentadecanoyl, iso-C16) + Coenzyme A  (cytoplasm)
   Genes: Paeniclostridium_sordellii_W2922__.RAST.CDS.2654 and Paeniclostridium_sordellii_W2922__.RAST.CDS.2707
   MetaNetX MNXR28667

85. isohexadecanoyl-1-acylglycerol-3-phosphate O-acyltransferase (ACOAAGPATI16), EC 2.3.1.51
   1-isohexadecanoyl-sn-glycerol 3-phosphate (14-methyl-pentadecanoyl, iso-C16) + fa6coa,Iso-C16:0 CoA Isohexadecanoyl-CoA => Coenzyme A + proton + 1,2-diisohexadecanoyl-sn-glycerol 3-phosphate (14-methyl-pentadecanoyl, iso-C16)  (cytoplasm)
   Genes: Paeniclostridium_sordellii_W2922__.RAST.CDS.2308 or Paeniclostridium_sordellii_W2922__.RAST.CDS.2274
   MetaNetX MNXR28676

86. isohexadecanoyl-phosphatidate cytidylyltransferase (DASYNI16), EC 2.7.7.41
   CTP + proton + 1,2-diisohexadecanoyl-sn-glycerol 3-phosphate (14-methyl-pentadecanoyl, iso-C16) => CDP-1,2-diisohexadecanoylglycerol (14-methyl-pentadecanoyl, iso-C16) + Diphosphate  (cytoplasm)
   Genes: Paeniclostridium_sordellii_W2922__.RAST.CDS.3085
   MetaNetX MNXR80506

87. isohexadecanoyl-CDPdiacylglycerolsn-glycerol-3-phosphate 3-phosphatidyltransferase (PGSAI16), EC 2.7.8.5
   CDP-1,2-diisohexadecanoylglycerol (14-methyl-pentadecanoyl, iso-C16) + Glycerol 3-phosphate => CMP + proton + Phosphatidylglycerophosphate (14-methylpentadecanoyl, iso-C16)  (cytoplasm)
   Genes: Paeniclostridium_sordellii_W2922__.RAST.CDS.3098 or Paeniclostridium_sordellii_W2922__.RAST.CDS.1009
   MetaNetX MNXR28721

88. isoheptadecanoyl-glycerol-3-phosphate O-acyltransferase (G3PATI17), EC 2.3.1.15
   Glycerol 3-phosphate + fa11coa, Iso-C17:0 CoA Isoheptadecanoyl-CoA => 1-isoheptadecanoyl-sn-glycerol 3-phosphate (15-methyl-hexadecanoyl, iso-C17) + Coenzyme A  (cytoplasm)
   Genes: Paeniclostridium_sordellii_W2922__.RAST.CDS.2654 and Paeniclostridium_sordellii_W2922__.RAST.CDS.2707
   MetaNetX MNXR28662

89. isoheptadecanoyl-1-acylglycerol-3-phosphate O-acyltransferase (ACOAAGPATI17), EC 2.3.1.51
   1-isoheptadecanoyl-sn-glycerol 3-phosphate (15-methyl-hexadecanoyl, iso-C17) + fa11coa, Iso-C17:0 CoA Isoheptadecanoyl-CoA => Coenzyme A + 1,2-diisoheptadecanoyl-sn-glycerol 3-phosphate (15-methyl-hexadecanoyl, iso-C17)  (cytoplasm)
   Genes: Paeniclostridium_sordellii_W2922__.RAST.CDS.2308 or Paeniclostridium_sordellii_W2922__.RAST.CDS.2274
   MetaNetX MNXR28672

90. isoheptadecanoyl-phosphatidate cytidylyltransferase (DASYNI17), EC 2.7.7.41
   CTP + proton + 1,2-diisoheptadecanoyl-sn-glycerol 3-phosphate (15-methyl-hexadecanoyl, iso-C17) => CDP-1,2-diisoheptadecanoylglycerol (15-methyl-hexadecanoyl, iso-C17) + Diphosphate  (cytoplasm)
   Genes: Paeniclostridium_sordellii_W2922__.RAST.CDS.3085
   MetaNetX MNXR80501

91. isoheptadecanoyl-CDPdiacylglycerolsn-glycerol-3-phosphate 3-phosphatidyltransferase (PGSAI17), EC 2.7.8.5
   CDP-1,2-diisoheptadecanoylglycerol (15-methyl-hexadecanoyl, iso-C17) + Glycerol 3-phosphate => CMP + proton + Phosphatidylglycerophosphate (15-methyl-hexadecanoyl, iso-C17)  (cytoplasm)
   Genes: Paeniclostridium_sordellii_W2922__.RAST.CDS.1009 or Paeniclostridium_sordellii_W2922__.RAST.CDS.3098
   MetaNetX MNXR28716

92. isoheptadecanoyl-Phosphatidylglycerophosphate phosphohydrolase (PGPPI17), EC 3.1.3.27
   Water + Phosphatidylglycerophosphate (15-methyl-hexadecanoyl, iso-C17) => Phosphatidylglycerol (15-methyl-hexadecanoyl, iso-C17) + hydrogenphosphate  (cytoplasm)
   MetaNetX MNXR28722

93. isoheptadecanoyl-CDPdiacylglycerol-serine O-phosphatidyltransferase (PSSAI17), EC 2.7.8.8
   CDP-1,2-diisoheptadecanoylglycerol (15-methyl-hexadecanoyl, iso-C17) + L-serine => CMP + proton + Phosphatidylserine (15-methyl-hexadecanoyl, iso-C17)  (cytoplasm)
   MetaNetX MNXR28683

94. isoheptadecanoyl-phosphatidylserine decarboxylase (PSDI17), EC 4.1.1.65
   proton + Phosphatidylserine (15-methyl-hexadecanoyl, iso-C17) => Carbon dioxide + Phosphatidylethanolamine (15-methyl-hexadecanoyl, iso-C17)  (cytoplasm)
   MetaNetX MNXR28689

95. glycerol-3-phosphate cytidylyltransferase (G3PCT), EC 2.7.7.39
   CTP + Glycerol 3-phosphate + proton => CDPglycerol + Diphosphate  (cytoplasm)
   MetaNetX MNXR99874

96. glycerol-3-phosphate dehydrogenase (NADP) (G3PD2), EC 1.1.1.94
   Glycerol 3-phosphate + Nicotinamide adenine dinucleotide phosphate => Dihydroxyacetone phosphate + proton + Nicotinamide adenine dinucleotide phosphate - reduced  (cytoplasm)
   Genes: Paeniclostridium_sordellii_W2922__.RAST.CDS.1033 or Paeniclostridium_sordellii_W2922__.RAST.CDS.2706
   Rhea 11099; KEGG R00844; MetaNetX MNXR99877

97. Phosphatidylserine syntase (n-C18:0) (PSSA180), EC 2.7.8.8
   CDP-1,2-dioctadecanoylglycerol + L-serine => CMP + proton + phosphatidylserine (dioctadecanoyl, n-C18:0)  (cytoplasm)
   MetaNetX MNXR69817

98. Phosphatidylserine decarboxylase (n-C18:0) (PSD180), EC 4.1.1.65
   proton + phosphatidylserine (dioctadecanoyl, n-C18:0) => Carbon dioxide + phosphatidylethanolamine (dioctadecanoyl, n-C18:0)  (cytoplasm)
   MetaNetX MNXR69806

99. apolipoprotein N acyl transferase (APAT), EC 2.3.1.-
   Acetyl-CoA + Water + 2,3,4,5-Tetrahydrodipicolinate <=> N Acetyl L 2 amino 6 oxopimelate + Coenzyme A  (cytoplasm)
   Genes: Paeniclostridium_sordellii_W2922__.RAST.CDS.874
   MetaNetX MNXR7835

100. 6-carboxyhexanoate-CoA ligase (CHCOAL), EC 6.2.1.14
   ATP + Coenzyme A + Pimelate => AMP + Pimeloyl-CoA + Diphosphate  (cytoplasm)
   Genes: Paeniclostridium_sordellii_W2922__.RAST.CDS.57
   MetaNetX MNXR1141

101. diacylglycerol kinase (n-C12:0) (DAGK120), EC 2.7.1.107
   1,2-Diacyl-sn-glycerol (didodecanoyl, n-C12:0) + ATP => ADP + proton + 1,2-didodecanoyl-sn-glycerol 3-phosphate  (cytoplasm)
   Genes: Paeniclostridium_sordellii_W2922__.RAST.CDS.1153
   MetaNetX MNXR94179

102. diacylglycerol kinase (n-C14:0) (DAGK140), EC 2.7.1.107
   1,2-Diacyl-sn-glycerol (ditetradecanoyl, n-C14:0) + ATP => ADP + proton + 1,2-ditetradecanoyl-sn-glycerol 3-phosphate  (cytoplasm)
   Genes: Paeniclostridium_sordellii_W2922__.RAST.CDS.1153
   MetaNetX MNXR94180

103. diacylglycerol kinase (n-C14:1) (DAGK141), EC 2.7.1.107
   1,2-Diacyl-sn-glycerol (ditetradec-7-enoyl, n-C14:1) + ATP => ADP + proton + 1,2-ditetradec-7-enoyl-sn-glycerol 3-phosphate  (cytoplasm)
   Genes: Paeniclostridium_sordellii_W2922__.RAST.CDS.1153
   MetaNetX MNXR94181

104. diacylglycerol kinase (n-C16:0) (DAGK160), EC 2.7.1.107
   1,2-Diacyl-sn-glycerol (dihexadecanoyl, n-C16:0) + ATP => ADP + proton + 1,2-dihexadecanoyl-sn-glycerol 3-phosphate  (cytoplasm)
   Genes: Paeniclostridium_sordellii_W2922__.RAST.CDS.1153
   MetaNetX MNXR82117

105. diacylglycerol kinase (n-C16:1) (DAGK161), EC 2.7.1.107
   1,2-Diacyl-sn-glycerol (dihexadec-9-enoyl, n-C16:1) + ATP => ADP + proton + 1,2-dihexadec-9-enoyl-sn-glycerol 3-phosphate  (cytoplasm)
   Genes: Paeniclostridium_sordellii_W2922__.RAST.CDS.1153
   MetaNetX MNXR94182

106. diacylglycerol kinase (n-C18:0) (DAGK180), EC 2.7.1.107
   1,2-Diacyl-sn-glycerol (dioctadecanoyl, n-C18:0) + ATP => ADP + proton + 1,2-dioctadecanoyl-sn-glycerol 3-phosphate  (cytoplasm)
   Genes: Paeniclostridium_sordellii_W2922__.RAST.CDS.1153
   MetaNetX MNXR94183

107. diacylglycerol kinase (n-C18:1) (DAGK181), EC 2.7.1.107
   1,2-Diacyl-sn-glycerol (dioctadec-11-enoyl, n-C18:1) + ATP => ADP + proton + 1,2-dioctadec-11-enoyl-sn-glycerol 3-phosphate  (cytoplasm)
   Genes: Paeniclostridium_sordellii_W2922__.RAST.CDS.1153
   MetaNetX MNXR94184

108. Glycerophosphodiester Phosphodiesterase (Glycerophosphocholine) (GPDDA1), EC 3.1.4.2, 3.1.4.46
   sn-Glycero-3-phosphocholine + Water => Choline + Glycerol 3-phosphate + proton  (cytoplasm)
   Genes: Paeniclostridium_sordellii_W2922__.RAST.CDS.641
   Rhea 16064; KEGG R01030; MetaNetX MNXR100410

109. anteisoheptadecanoyl-Diacylglycerol kinase (IAHDGK), EC 2.7.1.107
   1,2-Dianteisoheptadecanoyl-sn-glycerol + ATP => ADP + proton + 1,2-dianteisoheptadecanoyl-sn-glycerol 3-phosphate (14-methyl-hexadecanoyl, anteiso-C17)  (cytoplasm)
   Genes: Paeniclostridium_sordellii_W2922__.RAST.CDS.1153
   MetaNetX MNXR28711

110. anteisopentadecanoyl-Diacylglycerol kinase (IAPDGK), EC 2.7.1.107
   1,2-Dianteisopentadecanoyl-sn-glycerol + ATP => ADP + proton + 1,2-dianteisopentadecanoyl-sn-glycerol 3-phosphate (12-methyl-tetradecanoyl, anteiso-C15)  (cytoplasm)
   Genes: Paeniclostridium_sordellii_W2922__.RAST.CDS.1153
   MetaNetX MNXR28714

111. isoheptadecanoyl-Diacylglycerol kinase (IHDGK), EC 2.7.1.107
   1,2-Diisoheptadecanoyl-sn-glycerol + ATP => ADP + proton + 1,2-diisoheptadecanoyl-sn-glycerol 3-phosphate (15-methyl-hexadecanoyl, iso-C17)  (cytoplasm)
   Genes: Paeniclostridium_sordellii_W2922__.RAST.CDS.1153
   MetaNetX MNXR28710

112. isohexadecanoyl-Diacylglycerol kinase (IHXDGK), EC 2.7.1.107
   1,2-Diisohexadecanoyl-sn-glycerol + ATP => ADP + proton + 1,2-diisohexadecanoyl-sn-glycerol 3-phosphate (14-methyl-pentadecanoyl, iso-C16)  (cytoplasm)
   Genes: Paeniclostridium_sordellii_W2922__.RAST.CDS.1153
   MetaNetX MNXR28715

113. isopentadecanoyl-Diacylglycerol kinase (IPDGK), EC 2.7.1.107
   1,2-Diisopentadecanoyl-sn-glycerol + ATP => ADP + proton + 1,2-diisopentadecanoyl-sn-glycerol 3-phosphate (13-methyl-tetradecanoyl, iso-C15)  (cytoplasm)
   Genes: Paeniclostridium_sordellii_W2922__.RAST.CDS.1153
   MetaNetX MNXR28713

114. isotetradecanoyl-Diacylglycerol kinase (ITDGK), EC 2.7.1.107
   1,2-Diisotetradecanoyl-sn-glycerol + ATP => ADP + proton + 1,2-diisotetradecanoyl-sn-glycerol 3-phosphate (12-methyl-tridecanoyl, iso-C14)  (cytoplasm)
   Genes: Paeniclostridium_sordellii_W2922__.RAST.CDS.1153
   MetaNetX MNXR28712

115. Lysophospholipase L1 (2-acylglycerophosphoethanolamine, n-C12:0) (LPLIPAL1E120), EC 3.1.1.5
   1-Acyl-sn-glycero-3-phosphoethanolamine (n-C12:0) + Water => laurate + sn-Glycero-3-phosphoethanolamine + proton  (cytoplasm)
   Genes: Paeniclostridium_sordellii_W2922__.RAST.CDS.645 or Paeniclostridium_sordellii_W2922__.RAST.CDS.1862
   MetaNetX MNXR94194

116. Glycerophosphodiester phosphodiesterase (Glycerophosphoethanolamine) (GPDDA2), EC 3.1.4.46
   sn-Glycero-3-phosphoethanolamine + Water => Ethanolamine + Glycerol 3-phosphate + proton  (cytoplasm)
   Genes: Paeniclostridium_sordellii_W2922__.RAST.CDS.641
   MetaNetX MNXR2803

117. Lysophospholipase L1 (2-acylglycerophosphoethanolamine, n-C14:0) (LPLIPAL1E140), EC 3.1.1.5
   1-Acyl-sn-glycero-3-phosphoethanolamine (n-C14:0) + Water => sn-Glycero-3-phosphoethanolamine + proton + tetradecanoate (n-C14:0)  (cytoplasm)
   Genes: Paeniclostridium_sordellii_W2922__.RAST.CDS.645 or Paeniclostridium_sordellii_W2922__.RAST.CDS.1862
   MetaNetX MNXR3277

118. Lysophospholipase L1 (2-acylglycerophosphoethanolamine, n-C14:1) (LPLIPAL1E141), EC 3.1.1.5
   1-Acyl-sn-glycero-3-phosphoethanolamine (n-C14:1) + Water => sn-Glycero-3-phosphoethanolamine + proton + tetradecenoate (n-C14:1)  (cytoplasm)
   Genes: Paeniclostridium_sordellii_W2922__.RAST.CDS.1862 or Paeniclostridium_sordellii_W2922__.RAST.CDS.645
   MetaNetX MNXR94195

119. Lysophospholipase L1 (2-acylglycerophosphoethanolamine, n-C16:0) (LPLIPAL1E160), EC 3.1.1.5
   1-Acyl-sn-glycero-3-phosphoethanolamine (n-C16:0) + Water => sn-Glycero-3-phosphoethanolamine + proton + Hexadecanoate (n-C16:0)  (cytoplasm)
   Genes: Paeniclostridium_sordellii_W2922__.RAST.CDS.645 or Paeniclostridium_sordellii_W2922__.RAST.CDS.1862
   MetaNetX MNXR3279

120. Lysophospholipase L1 (2-acylglycerophosphoethanolamine, n-C16:1) (LPLIPAL1E161), EC 3.1.1.5
   1-Acyl-sn-glycero-3-phosphoethanolamine (n-C16:1) + Water => sn-Glycero-3-phosphoethanolamine + proton + Hexadecenoate (n-C16:1)  (cytoplasm)
   Genes: Paeniclostridium_sordellii_W2922__.RAST.CDS.1862 or Paeniclostridium_sordellii_W2922__.RAST.CDS.645
   MetaNetX MNXR94196

121. Lysophospholipase L1 (2-acylglycerophosphoethanolamine, n-C18:0) (LPLIPAL1E180), EC 3.1.1.5
   1-Acyl-sn-glycero-3-phosphoethanolamine (n-C18:0) + Water => sn-Glycero-3-phosphoethanolamine + proton + octadecanoate (n-C18:0)  (cytoplasm)
   Genes: Paeniclostridium_sordellii_W2922__.RAST.CDS.645 or Paeniclostridium_sordellii_W2922__.RAST.CDS.1862
   MetaNetX MNXR80382

122. Lysophospholipase L1 (2-acylglycerophosphoethanolamine, n-C18:1) (LPLIPAL1E181), EC 3.1.1.5
   1-Acyl-sn-glycero-3-phosphoethanolamine (n-C18:1) + Water => sn-Glycero-3-phosphoethanolamine + proton + octadecenoate (n-C18:1)  (cytoplasm)
   Genes: Paeniclostridium_sordellii_W2922__.RAST.CDS.645 or Paeniclostridium_sordellii_W2922__.RAST.CDS.1862
   MetaNetX MNXR80383

123. Lysophospholipase L1 (2-acylglycerophosphoglycerol, n-C12:0) (LPLIPAL1G120), EC 3.1.1.5
   1-Acyl-sn-glycero-3-phosphoglycerol (n-C12:0) + Water => laurate + Glycerophosphoglycerol + proton  (cytoplasm)
   Genes: Paeniclostridium_sordellii_W2922__.RAST.CDS.645 or Paeniclostridium_sordellii_W2922__.RAST.CDS.1862
   MetaNetX MNXR94197

124. Glycerophosphodiester phosphodiesterase (Glycerophosphoglycerol) (GPDDA4), EC 3.1.4.46
   Glycerophosphoglycerol + Water => Glycerol 3-phosphate + Glycerol + proton  (cytoplasm)
   Genes: Paeniclostridium_sordellii_W2922__.RAST.CDS.641
   MetaNetX MNXR69183

125. Lysophospholipase L1 (2-acylglycerophosphoglycerol, n-C14:0) (LPLIPAL1G140), EC 3.1.1.5
   1-Acyl-sn-glycero-3-phosphoglycerol (n-C14:0) + Water => Glycerophosphoglycerol + proton + tetradecanoate (n-C14:0)  (cytoplasm)
   Genes: Paeniclostridium_sordellii_W2922__.RAST.CDS.1862 or Paeniclostridium_sordellii_W2922__.RAST.CDS.645
   MetaNetX MNXR94198

126. Lysophospholipase L1 (2-acylglycerophosphoglycerol, n-C14:1) (LPLIPAL1G141), EC 3.1.1.5
   1-Acyl-sn-glycero-3-phosphoglycerol (n-C14:1) + Water => Glycerophosphoglycerol + proton + tetradecenoate (n-C14:1)  (cytoplasm)
   Genes: Paeniclostridium_sordellii_W2922__.RAST.CDS.1862 or Paeniclostridium_sordellii_W2922__.RAST.CDS.645
   MetaNetX MNXR94199

127. Lysophospholipase L1 (2-acylglycerophosphoglycerol, n-C16:0) (LPLIPAL1G160), EC 3.1.1.5
   1-Acyl-sn-glycero-3-phosphoglycerol (n-C16:0) + Water => Glycerophosphoglycerol + proton + Hexadecanoate (n-C16:0)  (cytoplasm)
   Genes: Paeniclostridium_sordellii_W2922__.RAST.CDS.1862 or Paeniclostridium_sordellii_W2922__.RAST.CDS.645
   MetaNetX MNXR94200

128. Lysophospholipase L1 (2-acylglycerophosphoglycerol, n-C16:1) (LPLIPAL1G161), EC 3.1.1.5
   1-Acyl-sn-glycero-3-phosphoglycerol (n-C16:1) + Water => Glycerophosphoglycerol + proton + Hexadecenoate (n-C16:1)  (cytoplasm)
   Genes: Paeniclostridium_sordellii_W2922__.RAST.CDS.645 or Paeniclostridium_sordellii_W2922__.RAST.CDS.1862
   MetaNetX MNXR94201

129. Lysophospholipase L1 (2-acylglycerophosphoglycerol, n-C18:0) (LPLIPAL1G180), EC 3.1.1.5
   1-Acyl-sn-glycero-3-phosphoglycerol (n-C18:0) + Water => Glycerophosphoglycerol + proton + octadecanoate (n-C18:0)  (cytoplasm)
   Genes: Paeniclostridium_sordellii_W2922__.RAST.CDS.1862 or Paeniclostridium_sordellii_W2922__.RAST.CDS.645
   MetaNetX MNXR94202

130. Lysophospholipase L1 (2-acylglycerophosphoglycerol, n-C18:1) (LPLIPAL1G181), EC 3.1.1.5
   1-Acyl-sn-glycero-3-phosphoglycerol (n-C18:1) + Water => Glycerophosphoglycerol + proton + octadecenoate (n-C18:1)  (cytoplasm)
   Genes: Paeniclostridium_sordellii_W2922__.RAST.CDS.645 or Paeniclostridium_sordellii_W2922__.RAST.CDS.1862
   MetaNetX MNXR69346

131. Lysophospholipase L2 (2-acylglycerophosphotidate, n-C12:0) (LPLIPAL2A120), EC 3.1.1.5
   2-dodecanoyl-sn-glycerol 3-phosphate + Water => laurate + Glycerol 3-phosphate + 2 proton  (cytoplasm)
   Genes: Paeniclostridium_sordellii_W2922__.RAST.CDS.645 or Paeniclostridium_sordellii_W2922__.RAST.CDS.1862
   MetaNetX MNXR69347

132. Lysophospholipase L2 (2-acylglycerophosphotidate, n-C14:0) (LPLIPAL2A140), EC 3.1.1.5
   2-tetradecanoyl-sn-glycerol 3-phosphate + Water => Glycerol 3-phosphate + 2 proton + tetradecanoate (n-C14:0)  (cytoplasm)
   Genes: Paeniclostridium_sordellii_W2922__.RAST.CDS.645 or Paeniclostridium_sordellii_W2922__.RAST.CDS.1862
   MetaNetX MNXR69348

133. Lysophospholipase L2 (2-acylglycerophosphotidate, n-C14:1) (LPLIPAL2A141), EC 3.1.1.5
   2-tetradec-7-enoyl-sn-glycerol 3-phosphate + Water => Glycerol 3-phosphate + 2 proton + tetradecenoate (n-C14:1)  (cytoplasm)
   Genes: Paeniclostridium_sordellii_W2922__.RAST.CDS.1862 or Paeniclostridium_sordellii_W2922__.RAST.CDS.645
   MetaNetX MNXR69349

134. Lysophospholipase L2 (2-acylglycerophosphotidate, n-C16:0) (LPLIPAL2A160), EC 3.1.1.5
   2-hexadecanoyl-sn-glycerol 3-phosphate + Water => Glycerol 3-phosphate + 2 proton + Hexadecanoate (n-C16:0)  (cytoplasm)
   Genes: Paeniclostridium_sordellii_W2922__.RAST.CDS.645 or Paeniclostridium_sordellii_W2922__.RAST.CDS.1862
   MetaNetX MNXR83224

135. Lysophospholipase L2 (2-acylglycerophosphotidate, n-C16:1) (LPLIPAL2A161), EC 3.1.1.5
   2-hexadec-9-enoyl-sn-glycerol 3-phosphate + Water => Glycerol 3-phosphate + 2 proton + Hexadecenoate (n-C16:1)  (cytoplasm)
   Genes: Paeniclostridium_sordellii_W2922__.RAST.CDS.645 or Paeniclostridium_sordellii_W2922__.RAST.CDS.1862
   MetaNetX MNXR80385

136. Lysophospholipase L2 (2-acylglycerophosphotidate, n-C18:0) (LPLIPAL2A180), EC 3.1.1.5
   2-octadecanoyl-sn-glycerol 3-phosphate + Water => Glycerol 3-phosphate + 2 proton + octadecanoate (n-C18:0)  (cytoplasm)
   Genes: Paeniclostridium_sordellii_W2922__.RAST.CDS.1862 or Paeniclostridium_sordellii_W2922__.RAST.CDS.645
   MetaNetX MNXR83225

137. Lysophospholipase L2 (2-acylglycerophosphotidate, n-C18:1) (LPLIPAL2A181), EC 3.1.1.5
   2-octadec-11-enoyl-sn-glycerol 3-phosphate + Water => Glycerol 3-phosphate + 2 proton + octadecenoate (n-C18:1)  (cytoplasm)
   Genes: Paeniclostridium_sordellii_W2922__.RAST.CDS.645 or Paeniclostridium_sordellii_W2922__.RAST.CDS.1862
   MetaNetX MNXR69352

138. Lysophospholipase L2 (2-acylglycerophosphoethanolamine, n-C12:0) (LPLIPAL2E120), EC 3.1.1.5
   2-Acyl-sn-glycero-3-phosphoethanolamine (n-C12:0) + Water => laurate + sn-Glycero-3-phosphoethanolamine + proton  (cytoplasm)
   Genes: Paeniclostridium_sordellii_W2922__.RAST.CDS.645 or Paeniclostridium_sordellii_W2922__.RAST.CDS.1862
   MetaNetX MNXR94217

139. Lysophospholipase L2 (2-acylglycerophosphoethanolamine, n-C14:0) (LPLIPAL2E140), EC 3.1.1.5
   2-Acyl-sn-glycero-3-phosphoethanolamine (n-C14:0) + Water => sn-Glycero-3-phosphoethanolamine + proton + tetradecanoate (n-C14:0)  (cytoplasm)
   Genes: Paeniclostridium_sordellii_W2922__.RAST.CDS.645 or Paeniclostridium_sordellii_W2922__.RAST.CDS.1862
   MetaNetX MNXR3312

140. Lysophospholipase L2 (2-acylglycerophosphoethanolamine, n-C14:1) (LPLIPAL2E141), EC 3.1.1.5
   2-Acyl-sn-glycero-3-phosphoethanolamine (n-C14:1) + Water => sn-Glycero-3-phosphoethanolamine + proton + tetradecenoate (n-C14:1)  (cytoplasm)
   Genes: Paeniclostridium_sordellii_W2922__.RAST.CDS.645 or Paeniclostridium_sordellii_W2922__.RAST.CDS.1862
   MetaNetX MNXR94218

141. Lysophospholipase L2 (2-acylglycerophosphoethanolamine, n-C16:0) (LPLIPAL2E160), EC 3.1.1.5
   2-Acyl-sn-glycero-3-phosphoethanolamine (n-C16:0) + Water => sn-Glycero-3-phosphoethanolamine + proton + Hexadecanoate (n-C16:0)  (cytoplasm)
   Genes: Paeniclostridium_sordellii_W2922__.RAST.CDS.645 or Paeniclostridium_sordellii_W2922__.RAST.CDS.1862
   MetaNetX MNXR69370

142. Lysophospholipase L2 (2-acylglycerophosphoethanolamine, n-C16:1) (LPLIPAL2E161), EC 3.1.1.5
   2-Acyl-sn-glycero-3-phosphoethanolamine (n-C16:1) + Water => sn-Glycero-3-phosphoethanolamine + proton + Hexadecenoate (n-C16:1)  (cytoplasm)
   Genes: Paeniclostridium_sordellii_W2922__.RAST.CDS.1862 or Paeniclostridium_sordellii_W2922__.RAST.CDS.645
   MetaNetX MNXR94219

143. Lysophospholipase L2 (2-acylglycerophosphoethanolamine, n-C18:0) (LPLIPAL2E180), EC 3.1.1.5
   2-Acyl-sn-glycero-3-phosphoethanolamine (n-C18:0) + Water => sn-Glycero-3-phosphoethanolamine + proton + octadecanoate (n-C18:0)  (cytoplasm)
   Genes: Paeniclostridium_sordellii_W2922__.RAST.CDS.1862 or Paeniclostridium_sordellii_W2922__.RAST.CDS.645
   MetaNetX MNXR69371

144. Lysophospholipase L2 (2-acylglycerophosphoethanolamine, n-C18:1) (LPLIPAL2E181), EC 3.1.1.5
   2-Acyl-sn-glycero-3-phosphoethanolamine (n-C18:1) + Water => sn-Glycero-3-phosphoethanolamine + proton + octadecenoate (n-C18:1)  (cytoplasm)
   Genes: Paeniclostridium_sordellii_W2922__.RAST.CDS.1862 or Paeniclostridium_sordellii_W2922__.RAST.CDS.645
   MetaNetX MNXR94220

145. Lysophospholipase L2 (2-acylglycerophosphoglycerol, n-C12:0) (LPLIPAL2G120), EC 3.1.1.5
   2-Acyl-sn-glycero-3-phosphoglycerol (n-C12:0) + Water => laurate + Glycerophosphoglycerol + proton  (cytoplasm)
   Genes: Paeniclostridium_sordellii_W2922__.RAST.CDS.645 or Paeniclostridium_sordellii_W2922__.RAST.CDS.1862
   MetaNetX MNXR94221

146. Lysophospholipase L2 (2-acylglycerophosphoglycerol, n-C14:0) (LPLIPAL2G140), EC 3.1.1.5
   2-Acyl-sn-glycero-3-phosphoglycerol (n-C14:0) + Water => Glycerophosphoglycerol + proton + tetradecanoate (n-C14:0)  (cytoplasm)
   Genes: Paeniclostridium_sordellii_W2922__.RAST.CDS.1862 or Paeniclostridium_sordellii_W2922__.RAST.CDS.645
   MetaNetX MNXR94222

147. Lysophospholipase L2 (2-acylglycerophosphoglycerol, n-C14:1) (LPLIPAL2G141), EC 3.1.1.5
   2-Acyl-sn-glycero-3-phosphoglycerol (n-C14:1) + Water => Glycerophosphoglycerol + proton + tetradecenoate (n-C14:1)  (cytoplasm)
   Genes: Paeniclostridium_sordellii_W2922__.RAST.CDS.645 or Paeniclostridium_sordellii_W2922__.RAST.CDS.1862
   MetaNetX MNXR94223

148. Lysophospholipase L2 (2-acylglycerophosphoglycerol, n-C16:0) (LPLIPAL2G160), EC 3.1.1.5
   2-Acyl-sn-glycero-3-phosphoglycerol (n-C16:0) + Water => Glycerophosphoglycerol + proton + Hexadecanoate (n-C16:0)  (cytoplasm)
   Genes: Paeniclostridium_sordellii_W2922__.RAST.CDS.1862 or Paeniclostridium_sordellii_W2922__.RAST.CDS.645
   MetaNetX MNXR94224

149. Lysophospholipase L2 (2-acylglycerophosphoglycerol, n-C16:1) (LPLIPAL2G161), EC 3.1.1.5
   2-Acyl-sn-glycero-3-phosphoglycerol (n-C16:1) + Water => Glycerophosphoglycerol + proton + Hexadecenoate (n-C16:1)  (cytoplasm)
   Genes: Paeniclostridium_sordellii_W2922__.RAST.CDS.1862 or Paeniclostridium_sordellii_W2922__.RAST.CDS.645
   MetaNetX MNXR94225

150. Lysophospholipase L2 (2-acylglycerophosphoglycerol, n-C18:0) (LPLIPAL2G180), EC 3.1.1.5
   2-Acyl-sn-glycero-3-phosphoglycerol (n-C18:0) + Water => Glycerophosphoglycerol + proton + octadecanoate (n-C18:0)  (cytoplasm)
   Genes: Paeniclostridium_sordellii_W2922__.RAST.CDS.1862 or Paeniclostridium_sordellii_W2922__.RAST.CDS.645
   MetaNetX MNXR94226

151. Lysophospholipase L2 (2-acylglycerophosphoglycerol, n-C18:1) (LPLIPAL2G181), EC 3.1.1.5
   2-Acyl-sn-glycero-3-phosphoglycerol (n-C18:1) + Water => Glycerophosphoglycerol + proton + octadecenoate (n-C18:1)  (cytoplasm)
   Genes: Paeniclostridium_sordellii_W2922__.RAST.CDS.1862 or Paeniclostridium_sordellii_W2922__.RAST.CDS.645
   MetaNetX MNXR94227